Lysine biosynthesis - Minicystis rosea
KEGG pathway mrm00300
Organism: Minicystis rosea (Prokaryotes > Bacteria > Myxococcota > Minicystis)
The steps and any description are KEGG's general ones. This genome's genes are matched to them by orthology.
Class: Metabolism > Amino acid metabolism

## Lysine biosynthesis, succinyl-DAP pathway, aspartate => lysine (module M00016, complete in this genome)
1) L-Aspartate => 4-Phospho-L-aspartate. ATP + L-Aspartate <=> ADP + 4-Phospho-L-aspartate (R00480, EC 2.7.2.4). Catalysed by aspartate kinase: A7982_10892, A7982_11740, A7982_05940.
2) 4-Phospho-L-aspartate => L-Aspartate 4-semialdehyde. L-Aspartate 4-semialdehyde + Orthophosphate + NADP+ <=> 4-Phospho-L-aspartate + NADPH + H+ (R02291, EC 1.2.1.11). Catalysed by aspartate-semialdehyde dehydrogenase: A7982_03170.
3) L-Aspartate 4-semialdehyde => (2S,4S)-4-Hydroxy-2,3,4,5-tetrahydrodipicolinate. L-Aspartate 4-semialdehyde + Pyruvate <=> (2S,4S)-4-Hydroxy-2,3,4,5-tetrahydrodipicolinate + H2O (R10147, EC 4.3.3.7). Catalysed by 4-hydroxy-tetrahydrodipicolinate synthase: A7982_10006.
4) (2S,4S)-4-Hydroxy-2,3,4,5-tetrahydrodipicolinate => 2,3,4,5-Tetrahydrodipicolinate. 2,3,4,5-Tetrahydrodipicolinate + NAD+ + H2O <=> (2S,4S)-4-Hydroxy-2,3,4,5-tetrahydrodipicolinate + NADH + H+ (R04198, EC 1.17.1.8). Catalysed by 4-hydroxy-tetrahydrodipicolinate reductase: A7982_12381, A7982_10005. Alternatively: 2,3,4,5-Tetrahydrodipicolinate + NADP+ + H2O <=> (2S,4S)-4-Hydroxy-2,3,4,5-tetrahydrodipicolinate + NADPH + H+ (R04199, EC 1.17.1.8). Catalysed by 4-hydroxy-tetrahydrodipicolinate reductase: A7982_12381, A7982_10005.
5) 2,3,4,5-Tetrahydrodipicolinate => N-Succinyl-2-L-amino-6-oxoheptanedioate. Succinyl-CoA + 2,3,4,5-Tetrahydrodipicolinate + H2O <=> CoA + N-Succinyl-2-L-amino-6-oxoheptanedioate (R04365, EC 2.3.1.117). Catalysed by 2,3,4,5-tetrahydropyridine-2,6-dicarboxylate N-succinyltransferase: A7982_00162.
6) N-Succinyl-2-L-amino-6-oxoheptanedioate <=> N-Succinyl-LL-2,6-diaminoheptanedioate. N-Succinyl-LL-2,6-diaminoheptanedioate + 2-Oxoglutarate <=> N-Succinyl-2-L-amino-6-oxoheptanedioate + L-Glutamate (R04475, EC 2.6.1.17). Catalysed by acetylornithine/N-succinyldiaminopimelate aminotransferase: A7982_08483; N-succinyldiaminopimelate aminotransferase: A7982_03690.
7) N-Succinyl-LL-2,6-diaminoheptanedioate => LL-2,6-Diaminoheptanedioate. N-Succinyl-LL-2,6-diaminoheptanedioate + H2O <=> Succinate + LL-2,6-Diaminoheptanedioate (R02734, EC 3.5.1.18). Catalysed by succinyl-diaminopimelate desuccinylase: A7982_00163.
8) LL-2,6-Diaminoheptanedioate <=> meso-2,6-Diaminoheptanedioate (R02735, EC 5.1.1.7). Catalysed by diaminopimelate epimerase: A7982_09231.
9) meso-2,6-Diaminoheptanedioate => L-Lysine. meso-2,6-Diaminoheptanedioate <=> L-Lysine + CO2 (R00451, EC 4.1.1.20). Catalysed by diaminopimelate decarboxylase: A7982_13543, A7982_08046, A7982_07107.

## Further reactions
2-Oxoadipate <=> L-2-Aminoadipate. L-2-Aminoadipate + 2-Oxoglutarate <=> 2-Oxoadipate + L-Glutamate (R01939, EC 2.6.1.39). Catalysed by 2-aminoadipate transaminase: A7982_12345.
LysW-gamma-L-alpha-aminoadipyl 6-phosphate => LysW-gamma-L-alpha-aminoadipate 6-semialdehyde. LysW-gamma-L-alpha-aminoadipyl 6-phosphate + NADPH + H+ <=> LysW-gamma-L-alpha-aminoadipate 6-semialdehyde + NADP+ + Orthophosphate (R09777, EC 1.2.1.103). Catalysed by [amino group carrier protein]-6-phospho-L-2-aminoadipate/5-phospho-L-glutamate reductase: A7982_11144.
meso-2,6-Diaminoheptanedioate => UDP-N-acetylmuramoyl-L-alanyl-gamma-D-glutamyl-meso-2,6-diaminopimelate. ATP + UDP-N-acetylmuramoyl-L-alanyl-D-glutamate + meso-2,6-Diaminoheptanedioate <=> ADP + Orthophosphate + UDP-N-acetylmuramoyl-L-alanyl-gamma-D-glutamyl-meso-2,6-diaminopimelate (R02788, EC 6.3.2.13). Catalysed by UDP-N-acetylmuramoyl-L-alanyl-D-glutamate--2,6-diaminopimelate ligase: A7982_03229, A7982_00371, A7982_04801.
UDP-N-acetylmuramoyl-L-alanyl-gamma-D-glutamyl-meso-2,6-diaminopimelate => UDP-N-acetylmuramoyl-L-alanyl-D-glutamyl-6-carboxy-L-lysyl-D-alanyl-D-alanine. ATP + UDP-N-acetylmuramoyl-L-alanyl-gamma-D-glutamyl-meso-2,6-diaminopimelate + D-Alanyl-D-alanine <=> ADP + Orthophosphate + UDP-N-acetylmuramoyl-L-alanyl-D-glutamyl-6-carboxy-L-lysyl-D-alanyl-D-alanine (R04617, EC 6.3.2.10). Catalysed by UDP-N-acetylmuramoyl-tripeptide--D-alanyl-D-alanine ligase: A7982_00370.
L-Homoserine <=> L-Aspartate 4-semialdehyde. L-Homoserine + NAD+ <=> L-Aspartate 4-semialdehyde + NADH + H+ (R01773, EC 1.1.1.3). Catalysed by homoserine dehydrogenase: A7982_06651.
L-Homoserine <=> L-Aspartate 4-semialdehyde. L-Homoserine + NADP+ <=> L-Aspartate 4-semialdehyde + NADPH + H+ (R01775, EC 1.1.1.3). Catalysed by homoserine dehydrogenase: A7982_06651.

## Modules complete in this genome
Lysine biosynthesis, succinyl-DAP pathway, aspartate => lysine (M00016)
